Nutrient uptake > iron uptake > chelation-based strategy uptake > iron-mobilizing coumarin synthesis > scopoletin 8-hydroxylase
Arabidopsis thaliana, MapMan bin assignment (Mercator4 X4, Ensembl Plants 39)

Identifier: 25.4.3.3.2
Parent bin: Nutrient uptake > iron uptake > chelation-based strategy uptake > iron-mobilizing coumarin synthesis

Genes assigned to this bin (1):
- AT3G12900 (2-oxoglutarate (2OG) and Fe(II)-dependent oxygenase superfamily protein)
